Organism: Oropetium thomaeum
Source: OthomaeumCyc enzyme list, placed on PMN pathways by enzyme name (computationally predicted pathway/genome database)

Reactions in order:
1. prenyl diphosphate + 3-methylbut-3-en-1-yl diphosphate => geranyl diphosphate + diphosphate (EC 2.5.1.1)
   enzyme: geranyl diphosphate synthase, encoded by Oropetium_20150105_14033, Oropetium_20150105_14034, Oropetium_20150105_16650

Genes (3): Oropetium_20150105_14033, Oropetium_20150105_14034, Oropetium_20150105_16650

Pathway name: geranyl diphosphate biosynthesis

Identifier: PWY-5122
Synonyms: GPP biosynthesis
Pathway class: All-trans Polyprenyl Diphosphate Biosynthesis
Linked pathways: 3-methylbut-3-en-1-yl diphosphate -> methylerythritol phosphate pathway I
Evidence in the reference record: experimental

Summary (from the reference record of this pathway):
General Information: geranyl diphosphate (geranyl pyrophosphate, GPP) is the universal precursor of several classes of compounds, including the monoterpenes, a diverse group of compounds crucial for numerous biological roles. In plants monoterpenes are involved in defence against herbivores and pathogens, allelopathic interactions and pollination. Monoterpenes are also amongst the most important constituents of flavorings and fragrances for human consumption and can serve as therapeutic agents in human medicine (for review see [PMID 11069698]). GPP is produced by geranyl pyrophosphate synthases which catalyze the condensation of 3-methylbut-3-en-1-yl diphosphate (isopentenyl pyrophosphate, IPP) with prenyl diphosphate (dimethylallyl pyrophosphate, DMAPP) following a head-to-tail mechanism. In plants GPP is synthesized in plastids; IPP and DMAPP originate from the methylerythritol phosphate pathway I.
